AMP biosynthesis via de novo pathway in Ruficoccus amylovorans

Class: Purine metabolism. Proteins placed by automatic annotation (unreviewed entries).

Sub-pathway: AMP from IMP
Step 1 of 2: adenylosuccinate synthase (EC 6.3.4.4). Genes: purA (H5P28_15095, A0A842HGP5)
  IMP + L-aspartate + GTP = N(6)-(1,2-dicarboxyethyl)-AMP + GDP + phosphate + 2 H(+) [RHEA:15753]
Step 2 of 2: adenylosuccinate lyase (EC 4.3.2.2). Genes: H5P28_14625 (A0A842HHM4)
  (2S)-2-[5-amino-1-(5-phospho-beta-D-ribosyl)imidazole-4-carboxamido]succinate = 5-amino-1-(5-phospho-beta-D-ribosyl)imidazole-4-carboxamide + fumarate [RHEA:23920]
  N(6)-(1,2-dicarboxyethyl)-AMP = fumarate + AMP [RHEA:16853]
